# Purine metabolism - Apilactobacillus kunkeei
KEGG pathway lku00230
Organism: Apilactobacillus kunkeei (Prokaryotes > Bacteria > Bacilli > Apilactobacillus)
Derived from the reference map by orthology, which does not show that the pathway is active here.
Class: Metabolism > Nucleotide metabolism

De novo purine biosynthesis, PRPP + glutamine => IMP (module M00048, complete in this genome)
1) 5-Phospho-alpha-D-ribose 1-diphosphate + L-Glutamine => 5-Phosphoribosylamine. 5-Phosphoribosylamine + Diphosphate + L-Glutamate <=> L-Glutamine + 5-Phospho-alpha-D-ribose 1-diphosphate + H2O (R01072, EC 2.4.2.14). Catalysed by amidophosphoribosyltransferase: APS55_03440.
2) 5-Phosphoribosylamine => 5'-Phosphoribosylglycinamide. ATP + 5-Phosphoribosylamine + Glycine <=> ADP + Orthophosphate + 5'-Phosphoribosylglycinamide (R04144, EC 6.3.4.13). Catalysed by phosphoribosylamine---glycine ligase: APS55_03460.
3) 5'-Phosphoribosylglycinamide => 5'-Phosphoribosyl-N-formylglycinamide. 10-Formyltetrahydrofolate + 5'-Phosphoribosylglycinamide <=> Tetrahydrofolate + 5'-Phosphoribosyl-N-formylglycinamide (R04325, EC 2.1.2.2). Catalysed by phosphoribosylglycinamide formyltransferase 1: APS55_03450.
4) 5'-Phosphoribosyl-N-formylglycinamide => 2-(Formamido)-N1-(5'-phosphoribosyl)acetamidine. ATP + 5'-Phosphoribosyl-N-formylglycinamide + L-Glutamine + H2O <=> ADP + Orthophosphate + 2-(Formamido)-N1-(5'-phosphoribosyl)acetamidine + L-Glutamate (R04463, EC 6.3.5.3). Catalysed by phosphoribosylformylglycinamidine synthase subunit PurS: APS55_03425; phosphoribosylformylglycinamidine synthase subunit PurQ / glutaminase: APS55_03430; phosphoribosylformylglycinamidine synthase subunit PurL: APS55_03435.
5) 2-(Formamido)-N1-(5'-phosphoribosyl)acetamidine => Aminoimidazole ribotide. ATP + 2-(Formamido)-N1-(5'-phosphoribosyl)acetamidine <=> ADP + Orthophosphate + Aminoimidazole ribotide (R04208, EC 6.3.3.1). Catalysed by phosphoribosylformylglycinamidine cyclo-ligase: APS55_03445.
6) Aminoimidazole ribotide => 5-Carboxyamino-1-(5-phospho-D-ribosyl)imidazole. ATP + Aminoimidazole ribotide + HCO3- <=> ADP + Orthophosphate + 5-Carboxyamino-1-(5-phospho-D-ribosyl)imidazole (R07404, EC 6.3.4.18). Catalysed by 5-(carboxyamino)imidazole ribonucleotide synthase: APS55_03415.
7) 5-Carboxyamino-1-(5-phospho-D-ribosyl)imidazole <=> 1-(5-Phospho-D-ribosyl)-5-amino-4-imidazolecarboxylate (R07405, EC 5.4.99.18). Catalysed by 5-(carboxyamino)imidazole ribonucleotide mutase: APS55_03410.
8) 1-(5-Phospho-D-ribosyl)-5-amino-4-imidazolecarboxylate <=> 1-(5'-Phosphoribosyl)-5-amino-4-(N-succinocarboxamide)-imidazole. ATP + 1-(5-Phospho-D-ribosyl)-5-amino-4-imidazolecarboxylate + L-Aspartate <=> ADP + Orthophosphate + 1-(5'-Phosphoribosyl)-5-amino-4-(N-succinocarboxamide)-imidazole (R04591, EC 6.3.2.6). Catalysed by phosphoribosylaminoimidazole-succinocarboxamide synthase: APS55_03420.
9) 1-(5'-Phosphoribosyl)-5-amino-4-(N-succinocarboxamide)-imidazole <=> 1-(5'-Phosphoribosyl)-5-amino-4-imidazolecarboxamide. 1-(5'-Phosphoribosyl)-5-amino-4-(N-succinocarboxamide)-imidazole <=> Fumarate + 1-(5'-Phosphoribosyl)-5-amino-4-imidazolecarboxamide (R04559, EC 4.3.2.2). Catalysed by adenylosuccinate lyase: APS55_01735.
10) 1-(5'-Phosphoribosyl)-5-amino-4-imidazolecarboxamide => 1-(5'-Phosphoribosyl)-5-formamido-4-imidazolecarboxamide. 10-Formyltetrahydrofolate + 1-(5'-Phosphoribosyl)-5-amino-4-imidazolecarboxamide <=> Tetrahydrofolate + 1-(5'-Phosphoribosyl)-5-formamido-4-imidazolecarboxamide (R04560, EC 2.1.2.3). Catalysed by phosphoribosylaminoimidazolecarboxamide formyltransferase / IMP cyclohydrolase: purH (APS55_03455).
11) 1-(5'-Phosphoribosyl)-5-formamido-4-imidazolecarboxamide <=> IMP. IMP + H2O <=> 1-(5'-Phosphoribosyl)-5-formamido-4-imidazolecarboxamide (R01127, EC 3.5.4.10). Catalysed by phosphoribosylaminoimidazolecarboxamide formyltransferase / IMP cyclohydrolase: purH.

Guanine ribonucleotide biosynthesis, IMP => GDP,GTP (module M00050, partly present)
1) IMP => Xanthosine 5'-phosphate. IMP + NAD+ + H2O <=> Xanthosine 5'-phosphate + NADH + H+ (R01130, EC 1.1.1.205). Catalysed by IMP dehydrogenase: APS55_01520.
2) Xanthosine 5'-phosphate => GMP. ATP + Xanthosine 5'-phosphate + Ammonia <=> AMP + Diphosphate + GMP (R01230, EC 6.3.5.2). Catalysed by GMP synthase (glutamine-hydrolysing): APS55_04650. Alternatively: ATP + Xanthosine 5'-phosphate + L-Glutamine + H2O <=> AMP + Diphosphate + GMP + L-Glutamate (R01231, EC 6.3.5.2). Catalysed by GMP synthase (glutamine-hydrolysing): APS55_04650.
3) GMP <=> GDP. ATP + GMP <=> ADP + GDP (R00332, EC 2.7.4.8). Catalysed by guanylate kinase: APS55_04590, APS55_06480.
4) GDP <=> GTP. Reaction R00330. No gene is listed for this step.

Adenine ribonucleotide biosynthesis, IMP => ADP,ATP (module M00049, partly present)
1) IMP => N6-(1,2-Dicarboxyethyl)-AMP. GTP + IMP + L-Aspartate <=> GDP + Orthophosphate + N6-(1,2-Dicarboxyethyl)-AMP (R01135, EC 6.3.4.4). Catalysed by adenylosuccinate synthase: APS55_01740.
2) N6-(1,2-Dicarboxyethyl)-AMP => AMP. N6-(1,2-Dicarboxyethyl)-AMP <=> Fumarate + AMP (R01083, EC 4.3.2.2). Catalysed by adenylosuccinate lyase: APS55_01735.
3) AMP <=> ADP. ATP + AMP <=> 2 ADP (R00127, EC 2.7.4.3). Catalysed by adenylate kinase: APS55_04970.
4) ADP <=> ATP. Reaction R00331. No gene is listed for this step.

Further reactions
- D-Ribose 5-phosphate => 5-Phospho-alpha-D-ribose 1-diphosphate. ATP + D-Ribose 5-phosphate <=> AMP + 5-Phospho-alpha-D-ribose 1-diphosphate (R01049, EC 2.7.6.1). Catalysed by ribose-phosphate pyrophosphokinase: APS55_05600, APS55_01325.
- 1-(5'-Phosphoribosyl)-5-amino-4-imidazolecarboxamide <=> 5-Amino-4-imidazolecarboxyamide. 1-(5'-Phosphoribosyl)-5-amino-4-imidazolecarboxamide + Diphosphate <=> 5-Amino-4-imidazolecarboxyamide + 5-Phospho-alpha-D-ribose 1-diphosphate (R04378, EC 2.4.2.7). Catalysed by adenine phosphoribosyltransferase: APS55_05770.
- Adenine => Hypoxanthine. Adenine + H2O <=> Hypoxanthine + Ammonia (R01244, EC 3.5.4.2). Catalysed by adenine deaminase: APS55_02500.
- Hypoxanthine => IMP. IMP + Diphosphate <=> Hypoxanthine + 5-Phospho-alpha-D-ribose 1-diphosphate (R01132, EC 2.4.2.8). Catalysed by hypoxanthine phosphoribosyltransferase: APS55_01205.
- dAMP <=> dADP. ATP + dAMP <=> ADP + dADP (R01547, EC 2.7.4.3). Catalysed by adenylate kinase: APS55_04970.
- AMP <=> Adenine. AMP + Diphosphate <=> Adenine + 5-Phospho-alpha-D-ribose 1-diphosphate (R00190, EC 2.4.2.7). Catalysed by adenine phosphoribosyltransferase: APS55_05770.
- Xanthine => Xanthosine 5'-phosphate. Xanthosine 5'-phosphate + Diphosphate <=> Xanthine + 5-Phospho-alpha-D-ribose 1-diphosphate (R02142, EC 2.4.2.22, 2.4.2.8). Catalysed by hypoxanthine phosphoribosyltransferase: APS55_01205; xanthine phosphoribosyltransferase: APS55_05050.
- ADP => dADP. dADP + Thioredoxin disulfide + H2O <=> Thioredoxin + ADP (R02017, EC 1.17.4.1). Catalysed by ribonucleoside-diphosphate reductase alpha chain: APS55_00955; ribonucleoside-diphosphate reductase beta chain: APS55_00960.
- ATP => dATP. ATP + Formate <=> dATP + CO2 + H2O (R11634, EC 1.1.98.6). Catalysed by ribonucleoside-triphosphate reductase (formate): APS55_02605.
- GMP => IMP. IMP + Ammonia + NADP+ <=> GMP + NADPH + H+ (R01134, EC 1.7.1.7). Catalysed by GMP reductase: APS55_01745.
- Guanine => GMP. GMP + Diphosphate <=> Guanine + 5-Phospho-alpha-D-ribose 1-diphosphate (R01229, EC 2.4.2.22, 2.4.2.8). Catalysed by hypoxanthine phosphoribosyltransferase: APS55_01205; xanthine phosphoribosyltransferase: APS55_05050.
- GDP => dGDP. dGDP + Thioredoxin disulfide + H2O <=> GDP + Thioredoxin (R02019, EC 1.17.4.1). Catalysed by ribonucleoside-diphosphate reductase alpha chain: APS55_00955; ribonucleoside-diphosphate reductase beta chain: APS55_00960.
- dGTP => dGMP. dGTP + H2O <=> dGMP + Diphosphate (R01855, EC 3.6.1.-). Catalysed by XTP/dITP diphosphohydrolase: APS55_07335.
- dGMP <=> dGDP. ATP + dGMP <=> ADP + dGDP (R02090, EC 2.7.4.8). Catalysed by guanylate kinase: APS55_04590, APS55_06480.
- N6-Succino-2-amino-2'-deoxyadenylate => dZMP. N6-Succino-2-amino-2'-deoxyadenylate <=> dZMP + Fumarate (R12851, EC 4.3.2.2). Catalysed by adenylosuccinate lyase: APS55_01735.
- dZMP => dZDP. dZMP + ATP <=> dZDP + ADP (R12852, EC 2.7.4.8). Catalysed by guanylate kinase: APS55_04590, APS55_06480.
- GTP => Guanosine 3'-diphosphate 5'-triphosphate. ATP + GTP <=> AMP + Guanosine 3'-diphosphate 5'-triphosphate (R00429, EC 2.7.6.5). Catalysed by GTP diphosphokinase / guanosine-3',5'-bis(diphosphate) 3'-diphosphatase: APS55_05980; GTP pyrophosphokinase: APS55_05450.
- Guanosine 3'-diphosphate 5'-triphosphate <=> Guanosine 3',5'-bis(diphosphate). Guanosine 3'-diphosphate 5'-triphosphate + H2O <=> Guanosine 3',5'-bis(diphosphate) + Orthophosphate (R03409, EC 3.6.1.11, 3.6.1.40). Catalysed by exopolyphosphatase / guanosine-5'-triphosphate,3'-diphosphate pyrophosphatase: APS55_01390.
- Guanosine 3',5'-bis(diphosphate) <=> GDP. Guanosine 3',5'-bis(diphosphate) + H2O <=> GDP + Diphosphate (R00336, EC 3.1.7.2). Catalysed by GTP diphosphokinase / guanosine-3',5'-bis(diphosphate) 3'-diphosphatase: APS55_05980.
- GTP => dGTP. GTP + Formate <=> dGTP + CO2 + H2O (R11633, EC 1.1.98.6). Catalysed by ribonucleoside-triphosphate reductase (formate): APS55_02605.
- ITP => IMP. ITP + H2O <=> IMP + Diphosphate (R00720, EC 3.6.1.66). Catalysed by XTP/dITP diphosphohydrolase: APS55_07335.
- ADP-ribose => D-Ribose 5-phosphate. ADP-ribose + H2O <=> AMP + D-Ribose 5-phosphate (R01054, EC 3.6.1.13, 3.6.1.-). Catalysed by ADP-ribose diphosphatase: APS55_05555.
- alpha-D-Ribose 1-phosphate <=> D-Ribose 5-phosphate (R01057, EC 5.4.2.2, 5.4.2.7). Catalysed by phosphoglucomutase: APS55_03985; phosphopentomutase: APS55_01565.
- XTP => Xanthosine 5'-phosphate. XTP + H2O <=> Xanthosine 5'-phosphate + Diphosphate (R02720, EC 3.6.1.66). Catalysed by XTP/dITP diphosphohydrolase: APS55_07335.
- dITP => 2'-Deoxyinosine 5'-phosphate. dITP + H2O <=> 2'-Deoxyinosine 5'-phosphate + Diphosphate (R03531, EC 3.6.1.66). Catalysed by XTP/dITP diphosphohydrolase: APS55_07335.
- 2',3'-Cyclic AMP => 3'-AMP. 2',3'-Cyclic AMP + H2O <=> 3'-AMP (R03537, EC 3.1.4.16). Catalysed by 2',3'-cyclic-nucleotide 2'-phosphodiesterase / 3'-nucleotidase: APS55_01865; 2',3'-cyclic-nucleotide 2'-phosphodiesterase: APS55_07425.
- 3'-AMP => Adenosine. 3'-AMP + H2O <=> Adenosine + Orthophosphate (R01562, EC 3.1.3.6). Catalysed by 2',3'-cyclic-nucleotide 2'-phosphodiesterase / 3'-nucleotidase: APS55_01865.
- 2',3'-Cyclic GMP => Guanosine 3'-phosphate. 2',3'-Cyclic GMP + H2O <=> Guanosine 3'-phosphate (R05135, EC 3.1.4.16). Catalysed by 2',3'-cyclic-nucleotide 2'-phosphodiesterase / 3'-nucleotidase: APS55_01865; 2',3'-cyclic-nucleotide 2'-phosphodiesterase: APS55_07425.
- Guanosine 3'-phosphate => Guanosine. Guanosine 3'-phosphate + H2O <=> Guanosine + Orthophosphate (R02148, EC 3.1.3.6). Catalysed by 2',3'-cyclic-nucleotide 2'-phosphodiesterase / 3'-nucleotidase: APS55_01865.

Modules complete in this genome
- De novo purine biosynthesis, PRPP + glutamine => IMP (M00048)
- PRPP biosynthesis, ribose-5P => PRPP (M00005)
